# Amino acid metabolism > amino acid degradation > branched-chain amino acids > 3-hydroxyisobutyryl-CoA hydrolase (CHY)

Organism: Solanum lycopersicum
Source: MapMan bin assignment (MapMan store resource 539)

Genes assigned to this bin (3):
- LOC101252928 (3-hydroxyisobutyryl-CoA hydrolase 1-like)
- LOC101255335 (3-hydroxyisobutyryl-CoA hydrolase 1-like)
- Solyc01g080930

Identifier: 4.6.7.4
Parent bin: Amino acid metabolism > amino acid degradation > branched-chain amino acids
